A KEGG organism pathway
Organism: Parabacteroides sp. CT06 (Prokaryotes > Bacteria > Bacteroidota > Parabacteroides)
Derived from the reference map by orthology, which does not show that the pathway is active here.

Reactions:
Succinate + Quinone => Fumarate + Hydroquinone. Quinone + Succinate <=> Hydroquinone + Fumarate (R02164, EC 1.3.5.1). Catalysed by succinate dehydrogenase flavoprotein subunit: sdhA (CI960_22290); succinate dehydrogenase iron-sulfur subunit: CI960_22285; succinate dehydrogenase cytochrome b subunit: CI960_22295.

Other genes on the map:
CI960_03370: NAD(P)/FAD-dependent oxidoreductase [K03885; EC 1.6.5.9]
CI960_19455: cytochrome ubiquinol oxidase subunit I [K00425; EC 7.1.1.7]
CI960_19460: cytochrome C oxidase assembly protein [K00426; EC 7.1.1.7]
CI960_04735: ATP synthase subunit alpha [K02111; EC 7.1.2.2, 7.2.2.1]
CI960_04770: ATP synthase subunit beta [K02112; EC 7.1.2.2, 7.2.2.1]
atpG (CI960_04730): ATP synthase F1 subunit gamma [K02115]
atpH (CI960_04740): ATP synthase F1 subunit delta [K02113]
atpC (CI960_04765): ATP synthase F1 subunit epsilon [K02114]
atpB (CI960_04755): ATP synthase F0 subunit A [K02108]
atpF (CI960_04745): ATP synthase subunit B [K02109]
atpE (CI960_04750): ATP synthase F0 subunit C [K02110]
CI960_08050: ATP synthase subunit A [K02117; EC 7.1.2.2, 7.2.2.1]
CI960_08055: V-type ATP synthase subunit B [K02118]
CI960_08060: V-type ATP synthase subunit D [K02120]
CI960_08040: hypothetical protein [K02121]
CI960_08065: ATPase [K02123]
CI960_08070: ATPase [K02124]
CI960_17345: RNA degradosome polyphosphate kinase [K00937; EC 2.7.4.1]

The pathway described above: Oxidative phosphorylation - Parabacteroides sp. CT06
KEGG pathway parc00190
Class: Metabolism > Energy metabolism

Modules complete in this genome:
F-type ATPase, prokaryotes and chloroplasts (M00157)
